DNA replication - Fusobacterium periodonticum
KEGG pathway fpei03030
Organism: Fusobacterium periodonticum (Prokaryotes > Bacteria > Fusobacteriota > Fusobacterium)
Genes are placed on KEGG's reference pathway by orthology. The organism may not use every step.
Class: Genetic Information Processing > Replication and repair

A complex network of interacting proteins and enzymes is required for DNA replication. Generally, DNA replication follows a multistep enzymatic pathway. At the DNA replication fork, a DNA helicase (DnaB or MCM complex) precedes the DNA synthetic machinery and unwinds the duplex parental DNA in cooperation with the SSB or RPA. On the leading strand, replication occurs continuously in a 5 to 3 direction, whereas on the lagging strand, DNA replication occurs discontinuously by synthesis and joining of short Okazaki fragments. In prokaryotes, the leading strand replication apparatus consists of a DNA polymerase (pol III core), a sliding clamp (beta), and a clamp loader (gamma delta complex). The DNA primase (DnaG) is needed to form RNA primers. Normally, during replication of the lagging-strand DNA template, an RNA primer is removed either by an RNase H or by the 5 to 3 exonuclease activity of DNA pol I, and the DNA ligase joins the Okazaki fragments. In eukaryotes, three DNA polymerases (alpha, delta, and epsilon) have been identified. DNA primase forms a permanent complex with DNA polymerase alpha. PCNA and RFC function as a clamp and a clamp loader. FEN 1 and RNase H1 remove the RNA from the Okazaki fragments and DNA ligase I joins the DNA.

Genes
  C4N17_07025: DNA polymerase III subunit alpha [K02337; EC 2.7.7.7]
  C4N17_01410: PolC-type DNA polymerase III [K03763; EC 2.7.7.7]
  dnaX (C4N17_12550): DNA polymerase III, subunit gamma and tau [K02343; EC 2.7.7.7]
  C4N17_09120: ATPase [K02341; EC 2.7.7.7]
  C4N17_03605: DNA polymerase III subunit delta [K02340; EC 2.7.7.7]
  C4N17_03575: DNA polymerase III subunit beta [K02338; EC 2.7.7.7]
  dnaN (C4N17_02165): DNA polymerase III subunit beta [K02338; EC 2.7.7.7]
  dnaB (C4N17_12565): replicative DNA helicase [K02314; EC 5.6.2.3]
  C4N17_05370: DNA primase [K02316; EC 2.7.7.101]
  C4N17_04085: single-stranded DNA-binding protein [K03111]
  C4N17_09260: ribonuclease HII [K03470; EC 3.1.26.4]
  C4N17_01860: NAD-dependent DNA ligase LigA [K01972; EC 6.5.1.2]
